# Aqcoe3G289100 targets (part 2 of 2)

Organism: Aquilegia coerulea
Source: PlantRegMap
Method: promoter scan with the factor's binding motif, no further support

Genes with the motif in their promoter, continued:
Aqcoe4G019200 Aqcoe4G019400 Aqcoe4G019500 Aqcoe4G020800 Aqcoe4G023300 Aqcoe4G023400 Aqcoe4G024500 Aqcoe4G024600 Aqcoe4G024700 Aqcoe4G025000 Aqcoe4G025400 Aqcoe4G025700 Aqcoe4G026100 Aqcoe4G026800 Aqcoe4G026900 Aqcoe4G027900 Aqcoe4G029300 Aqcoe4G029500 Aqcoe4G030800 Aqcoe4G030900 Aqcoe4G031100 Aqcoe4G031600 Aqcoe4G032200 Aqcoe4G033400 Aqcoe4G035700
Aqcoe4G036700 Aqcoe4G037300 Aqcoe4G039600 Aqcoe4G039700 Aqcoe4G040300 Aqcoe4G041400 Aqcoe4G042700 Aqcoe4G043500 Aqcoe4G045800 Aqcoe4G045900 Aqcoe4G046900 Aqcoe4G047000 Aqcoe4G047600 Aqcoe4G048200 Aqcoe4G049100 Aqcoe4G050600 Aqcoe4G050900 Aqcoe4G051100 Aqcoe4G051700 Aqcoe4G051900 Aqcoe4G052100 Aqcoe4G052800 Aqcoe4G055100 Aqcoe4G055200 Aqcoe4G056600
Aqcoe4G058400 Aqcoe4G059800 Aqcoe4G062800 Aqcoe4G064200 Aqcoe4G064500 Aqcoe4G066900 Aqcoe4G068200 Aqcoe4G068400 Aqcoe4G068500 Aqcoe4G068700 Aqcoe4G069800 Aqcoe4G069900 Aqcoe4G070100 Aqcoe4G071500 Aqcoe4G071600 Aqcoe4G073800 Aqcoe4G074500 Aqcoe4G075400 Aqcoe4G076000 Aqcoe4G076300 Aqcoe4G076900 Aqcoe4G078600 Aqcoe4G078900 Aqcoe4G082900 Aqcoe4G083500
Aqcoe4G085200 Aqcoe4G085900 Aqcoe4G087700 Aqcoe4G089400 Aqcoe4G091500 Aqcoe4G092000 Aqcoe4G093200 Aqcoe4G093800 Aqcoe4G094200 Aqcoe4G094500 Aqcoe4G096500 Aqcoe4G097300 Aqcoe4G099500 Aqcoe4G099900 Aqcoe4G100300 Aqcoe4G100400 Aqcoe4G103000 Aqcoe4G103100 Aqcoe4G103200 Aqcoe4G103500 Aqcoe4G104200 Aqcoe4G107100 Aqcoe4G110600 Aqcoe4G110700 Aqcoe4G112400
Aqcoe4G112800 Aqcoe4G114500 Aqcoe4G115300 Aqcoe4G115800 Aqcoe4G116000 Aqcoe4G117200 Aqcoe4G118800 Aqcoe4G120100 Aqcoe4G121500 Aqcoe4G128500 Aqcoe4G130000 Aqcoe4G130600 Aqcoe4G131100 Aqcoe4G131200 Aqcoe4G133600 Aqcoe4G133700 Aqcoe4G134900 Aqcoe4G137000 Aqcoe4G140200 Aqcoe4G140900 Aqcoe4G144400 Aqcoe4G144600 Aqcoe4G144800 Aqcoe4G145000 Aqcoe4G145600
Aqcoe4G148100 Aqcoe4G148200 Aqcoe4G149100 Aqcoe4G150000 Aqcoe4G151100 Aqcoe4G152800 Aqcoe4G152900 Aqcoe4G154200 Aqcoe4G155500 Aqcoe4G155800 Aqcoe4G156700 Aqcoe4G162200 Aqcoe4G164000 Aqcoe4G166100 Aqcoe4G167400 Aqcoe4G173900 Aqcoe4G174400 Aqcoe4G174500 Aqcoe4G174700 Aqcoe4G175000 Aqcoe4G175100 Aqcoe4G175200 Aqcoe4G176200 Aqcoe4G176500 Aqcoe4G177700
Aqcoe4G178200 Aqcoe4G178800 Aqcoe4G178900 Aqcoe4G180600 Aqcoe4G181000 Aqcoe4G187400 Aqcoe4G187500 Aqcoe4G187600 Aqcoe4G188800 Aqcoe4G189700 Aqcoe4G190300 Aqcoe4G190800 Aqcoe4G191100 Aqcoe4G192100 Aqcoe4G193500 Aqcoe4G194100 Aqcoe4G196300 Aqcoe4G197300 Aqcoe4G200400 Aqcoe4G200800 Aqcoe4G201700 Aqcoe4G202300 Aqcoe4G202600 Aqcoe4G203100 Aqcoe4G206300
Aqcoe4G206400 Aqcoe4G206500 Aqcoe4G206900 Aqcoe4G207200 Aqcoe4G208200 Aqcoe4G209700 Aqcoe4G210100 Aqcoe4G210300 Aqcoe4G213800 Aqcoe4G214300 Aqcoe4G215900 Aqcoe4G216400 Aqcoe4G217200 Aqcoe4G218000 Aqcoe4G218400 Aqcoe4G218500 Aqcoe4G218700 Aqcoe4G219700 Aqcoe4G220200 Aqcoe4G220800 Aqcoe4G223300 Aqcoe4G224600 Aqcoe4G224900 Aqcoe4G225300 Aqcoe4G226800
Aqcoe4G228400 Aqcoe4G228800 Aqcoe4G229900 Aqcoe4G230500 Aqcoe4G231300 Aqcoe4G232100 Aqcoe4G233600 Aqcoe4G234100 Aqcoe4G234800 Aqcoe4G237600 Aqcoe4G238300 Aqcoe4G238400 Aqcoe4G238600 Aqcoe4G241800 Aqcoe4G242000 Aqcoe4G245200 Aqcoe4G245700 Aqcoe4G246000 Aqcoe4G247300 Aqcoe4G248300 Aqcoe4G248500 Aqcoe4G250900 Aqcoe4G251900 Aqcoe4G252100 Aqcoe4G255000
Aqcoe4G255500 Aqcoe4G255900 Aqcoe4G257400 Aqcoe4G257900 Aqcoe4G259000 Aqcoe4G260300 Aqcoe4G260800 Aqcoe4G262400 Aqcoe4G262600 Aqcoe4G262800 Aqcoe4G263900 Aqcoe4G264100 Aqcoe4G265700 Aqcoe4G267000 Aqcoe4G267300 Aqcoe4G267400 Aqcoe4G267800 Aqcoe4G269800 Aqcoe4G270000 Aqcoe4G274300 Aqcoe4G274900 Aqcoe4G277300 Aqcoe4G278400 Aqcoe4G278600 Aqcoe4G278800
Aqcoe4G279300 Aqcoe4G279900 Aqcoe4G282500 Aqcoe4G283200 Aqcoe4G284600 Aqcoe4G284900 Aqcoe4G286200 Aqcoe4G287000 Aqcoe4G287300 Aqcoe4G288600 Aqcoe4G289300 Aqcoe4G289600 Aqcoe4G290000 Aqcoe4G290100 Aqcoe4G292900 Aqcoe4G293600 Aqcoe4G294500 Aqcoe4G296300 Aqcoe4G296400 Aqcoe4G296700 Aqcoe4G296800 Aqcoe4G298000 Aqcoe4G298100 Aqcoe4G298700 Aqcoe4G299300
Aqcoe4G299400 Aqcoe4G299800 Aqcoe4G300100 Aqcoe4G300200 Aqcoe4G301900 Aqcoe4G303100 Aqcoe4G303300 Aqcoe4G304900 Aqcoe4G306100 Aqcoe4G310300 Aqcoe4G310900 Aqcoe4G311100 Aqcoe4G312200 Aqcoe5G000500 Aqcoe5G001600 Aqcoe5G002200 Aqcoe5G003200 Aqcoe5G003300 Aqcoe5G003700 Aqcoe5G004000 Aqcoe5G006100 Aqcoe5G006200 Aqcoe5G006300 Aqcoe5G007600 Aqcoe5G009000
Aqcoe5G009100 Aqcoe5G009600 Aqcoe5G010100 Aqcoe5G010200 Aqcoe5G011400 Aqcoe5G011600 Aqcoe5G011800 Aqcoe5G012400 Aqcoe5G012600 Aqcoe5G013200 Aqcoe5G014200 Aqcoe5G014800 Aqcoe5G018100 Aqcoe5G018200 Aqcoe5G018400 Aqcoe5G018800 Aqcoe5G019300 Aqcoe5G020200 Aqcoe5G021200 Aqcoe5G021600 Aqcoe5G021700 Aqcoe5G024000 Aqcoe5G024700 Aqcoe5G026300 Aqcoe5G026900
Aqcoe5G029000 Aqcoe5G030700 Aqcoe5G032200 Aqcoe5G032300 Aqcoe5G032400 Aqcoe5G032500 Aqcoe5G032900 Aqcoe5G033000 Aqcoe5G034000 Aqcoe5G035400 Aqcoe5G036600 Aqcoe5G037500 Aqcoe5G037900 Aqcoe5G038700 Aqcoe5G039300 Aqcoe5G039400 Aqcoe5G039500 Aqcoe5G041800 Aqcoe5G043200 Aqcoe5G043600 Aqcoe5G043700 Aqcoe5G045000 Aqcoe5G045600 Aqcoe5G045900 Aqcoe5G046400
Aqcoe5G047200 Aqcoe5G047300 Aqcoe5G047700 Aqcoe5G047800 Aqcoe5G048900 Aqcoe5G049800 Aqcoe5G050400 Aqcoe5G052400 Aqcoe5G052600 Aqcoe5G052700 Aqcoe5G053200 Aqcoe5G053800 Aqcoe5G053900 Aqcoe5G054000 Aqcoe5G054400 Aqcoe5G054500 Aqcoe5G054600 Aqcoe5G055700 Aqcoe5G055800 Aqcoe5G057100 Aqcoe5G058500 Aqcoe5G060300 Aqcoe5G061200 Aqcoe5G061500 Aqcoe5G063700
Aqcoe5G064600 Aqcoe5G065100 Aqcoe5G066500 Aqcoe5G067000 Aqcoe5G067100 Aqcoe5G067900 Aqcoe5G069200 Aqcoe5G072100 Aqcoe5G073000 Aqcoe5G074200 Aqcoe5G074700 Aqcoe5G074800 Aqcoe5G075600 Aqcoe5G075700 Aqcoe5G076300 Aqcoe5G076600 Aqcoe5G077100 Aqcoe5G080700 Aqcoe5G080800 Aqcoe5G083800 Aqcoe5G084100 Aqcoe5G084600 Aqcoe5G085300 Aqcoe5G085600 Aqcoe5G086700
Aqcoe5G087300 Aqcoe5G091200 Aqcoe5G091800 Aqcoe5G092600 Aqcoe5G092700 Aqcoe5G092900 Aqcoe5G095200 Aqcoe5G096100 Aqcoe5G099500 Aqcoe5G099600 Aqcoe5G100600 Aqcoe5G101000 Aqcoe5G101100 Aqcoe5G102300 Aqcoe5G102400 Aqcoe5G103400 Aqcoe5G103900 Aqcoe5G105100 Aqcoe5G105600 Aqcoe5G105800 Aqcoe5G105900 Aqcoe5G106000 Aqcoe5G106500 Aqcoe5G106800 Aqcoe5G107400
Aqcoe5G109500 Aqcoe5G111300 Aqcoe5G112900 Aqcoe5G113200 Aqcoe5G113500 Aqcoe5G113800 Aqcoe5G114500 Aqcoe5G116300 Aqcoe5G116500 Aqcoe5G117000 Aqcoe5G119500 Aqcoe5G121200 Aqcoe5G121300 Aqcoe5G122300 Aqcoe5G123000 Aqcoe5G123100 Aqcoe5G124600 Aqcoe5G124800 Aqcoe5G126700 Aqcoe5G127600 Aqcoe5G127700 Aqcoe5G127900 Aqcoe5G128600 Aqcoe5G129300 Aqcoe5G129600
Aqcoe5G129700 Aqcoe5G130500 Aqcoe5G131300 Aqcoe5G131500 Aqcoe5G133400 Aqcoe5G134000 Aqcoe5G135300 Aqcoe5G136500 Aqcoe5G137000 Aqcoe5G139200 Aqcoe5G139300 Aqcoe5G141800 Aqcoe5G143300 Aqcoe5G145600 Aqcoe5G145900 Aqcoe5G146300 Aqcoe5G147300 Aqcoe5G150900 Aqcoe5G151400 Aqcoe5G152700 Aqcoe5G155500 Aqcoe5G156800 Aqcoe5G157300 Aqcoe5G158000 Aqcoe5G158800
Aqcoe5G159200 Aqcoe5G160100 Aqcoe5G161800 Aqcoe5G162200 Aqcoe5G162400 Aqcoe5G162800 Aqcoe5G165400 Aqcoe5G166700 Aqcoe5G167300 Aqcoe5G167400 Aqcoe5G169100 Aqcoe5G169900 Aqcoe5G170700 Aqcoe5G171000 Aqcoe5G172200 Aqcoe5G172800 Aqcoe5G172900 Aqcoe5G173800 Aqcoe5G174500 Aqcoe5G175900 Aqcoe5G178300 Aqcoe5G179400 Aqcoe5G179700 Aqcoe5G180900 Aqcoe5G181800
Aqcoe5G182700 Aqcoe5G182800 Aqcoe5G182900 Aqcoe5G183200 Aqcoe5G183300 Aqcoe5G183600 Aqcoe5G184600 Aqcoe5G184700 Aqcoe5G185300 Aqcoe5G188000 Aqcoe5G188400 Aqcoe5G189000 Aqcoe5G190100 Aqcoe5G190900 Aqcoe5G192900 Aqcoe5G194000 Aqcoe5G194200 Aqcoe5G194300 Aqcoe5G196200 Aqcoe5G196300 Aqcoe5G201400 Aqcoe5G202000 Aqcoe5G205100 Aqcoe5G205500 Aqcoe5G206300
Aqcoe5G207800 Aqcoe5G208200 Aqcoe5G210700 Aqcoe5G211000 Aqcoe5G213400 Aqcoe5G213500 Aqcoe5G214100 Aqcoe5G214600 Aqcoe5G214700 Aqcoe5G215600 Aqcoe5G216300 Aqcoe5G216400 Aqcoe5G216600 Aqcoe5G217100 Aqcoe5G217700 Aqcoe5G217800 Aqcoe5G219700 Aqcoe5G220200 Aqcoe5G220400 Aqcoe5G222100 Aqcoe5G222600 Aqcoe5G223000 Aqcoe5G224200 Aqcoe5G224300 Aqcoe5G224400
Aqcoe5G224700 Aqcoe5G225000 Aqcoe5G225100 Aqcoe5G226900 Aqcoe5G228100 Aqcoe5G229300 Aqcoe5G229500 Aqcoe5G229700 Aqcoe5G230800 Aqcoe5G230900 Aqcoe5G232100 Aqcoe5G232900 Aqcoe5G233400 Aqcoe5G235800 Aqcoe5G237300 Aqcoe5G237800 Aqcoe5G238200 Aqcoe5G238500 Aqcoe5G238600 Aqcoe5G239400 Aqcoe5G240700 Aqcoe5G245200 Aqcoe5G246200 Aqcoe5G246600 Aqcoe5G247500
Aqcoe5G247600 Aqcoe5G247900 Aqcoe5G248500 Aqcoe5G249000 Aqcoe5G251900 Aqcoe5G253500 Aqcoe5G255500 Aqcoe5G255700 Aqcoe5G257100 Aqcoe5G258600 Aqcoe5G259500 Aqcoe5G263000 Aqcoe5G263400 Aqcoe5G263600 Aqcoe5G263700 Aqcoe5G266300 Aqcoe5G266800 Aqcoe5G268100 Aqcoe5G269200 Aqcoe5G270000 Aqcoe5G270500 Aqcoe5G273800 Aqcoe5G273900 Aqcoe5G275200 Aqcoe5G275600
Aqcoe5G276200 Aqcoe5G276400 Aqcoe5G278000 Aqcoe5G278400 Aqcoe5G280000 Aqcoe5G280200 Aqcoe5G280300 Aqcoe5G280500 Aqcoe5G281200 Aqcoe5G282100 Aqcoe5G282800 Aqcoe5G283200 Aqcoe5G283400 Aqcoe5G283700 Aqcoe5G283900 Aqcoe5G287200 Aqcoe5G287300 Aqcoe5G288100 Aqcoe5G288300 Aqcoe5G288800 Aqcoe5G289000 Aqcoe5G289100 Aqcoe5G289600 Aqcoe5G290800 Aqcoe5G291000
Aqcoe5G291500 Aqcoe5G291800 Aqcoe5G295300 Aqcoe5G295500 Aqcoe5G296200 Aqcoe5G297200 Aqcoe5G298500 Aqcoe5G300200 Aqcoe5G302000 Aqcoe5G302700 Aqcoe5G303300 Aqcoe5G304300 Aqcoe5G306100 Aqcoe5G308600 Aqcoe5G309200 Aqcoe5G310100 Aqcoe5G310500 Aqcoe5G310700 Aqcoe5G311700 Aqcoe5G311900 Aqcoe5G312000 Aqcoe5G312200 Aqcoe5G312700 Aqcoe5G313500 Aqcoe5G315300
Aqcoe5G315600 Aqcoe5G316200 Aqcoe5G316700 Aqcoe5G316800 Aqcoe5G318700 Aqcoe5G320000 Aqcoe5G320100 Aqcoe5G320500 Aqcoe5G321200 Aqcoe5G322900 Aqcoe5G324100 Aqcoe5G324200 Aqcoe5G326100 Aqcoe5G326600 Aqcoe5G327300 Aqcoe5G328500 Aqcoe5G328900 Aqcoe5G329500 Aqcoe5G330100 Aqcoe5G330700 Aqcoe5G332300 Aqcoe5G333300 Aqcoe5G333400 Aqcoe5G334700 Aqcoe5G335100
Aqcoe5G335600 Aqcoe5G337200 Aqcoe5G338600 Aqcoe5G338800 Aqcoe5G340800 Aqcoe5G341200 Aqcoe5G342900 Aqcoe5G343300 Aqcoe5G344200 Aqcoe5G346000 Aqcoe5G346700 Aqcoe5G347700 Aqcoe5G347900 Aqcoe5G348100 Aqcoe5G348600 Aqcoe5G350600 Aqcoe5G351500 Aqcoe5G352300 Aqcoe5G352600 Aqcoe5G352900 Aqcoe5G353200 Aqcoe5G354000 Aqcoe5G355300 Aqcoe5G355400 Aqcoe5G356100
Aqcoe5G357900 Aqcoe5G358000 Aqcoe5G358700 Aqcoe5G359300 Aqcoe5G359700 Aqcoe5G362000 Aqcoe5G362100 Aqcoe5G362200 Aqcoe5G363100 Aqcoe5G363400 Aqcoe5G364100 Aqcoe5G364500 Aqcoe5G365700 Aqcoe5G366200 Aqcoe5G366300 Aqcoe5G367200 Aqcoe5G367300 Aqcoe5G367700 Aqcoe5G368000 Aqcoe5G368300 Aqcoe5G368600 Aqcoe5G368800 Aqcoe5G373800 Aqcoe5G374300 Aqcoe5G375600
Aqcoe5G376000 Aqcoe5G376900 Aqcoe5G378800 Aqcoe5G378900 Aqcoe5G379400 Aqcoe5G380100 Aqcoe5G380500 Aqcoe5G380600 Aqcoe5G381400 Aqcoe5G382300 Aqcoe5G382900 Aqcoe5G383700 Aqcoe5G385000 Aqcoe5G385600 Aqcoe5G385900 Aqcoe5G387600 Aqcoe5G387700 Aqcoe5G388500 Aqcoe5G389200 Aqcoe5G389600 Aqcoe5G391600 Aqcoe5G392000 Aqcoe5G392300 Aqcoe5G392400 Aqcoe5G393000
Aqcoe5G394300 Aqcoe5G394400 Aqcoe5G395900 Aqcoe5G396100 Aqcoe5G396800 Aqcoe5G398600 Aqcoe5G398800 Aqcoe5G399000 Aqcoe5G399700 Aqcoe5G400000 Aqcoe5G400900 Aqcoe5G401700 Aqcoe5G405300 Aqcoe5G405400 Aqcoe5G405700 Aqcoe5G406000 Aqcoe5G406400 Aqcoe5G407300 Aqcoe5G407600 Aqcoe5G408300 Aqcoe5G408900 Aqcoe5G409000 Aqcoe5G410500 Aqcoe5G411700 Aqcoe5G412000
Aqcoe5G412800 Aqcoe5G413400 Aqcoe5G413700 Aqcoe5G413900 Aqcoe5G414200 Aqcoe5G414600 Aqcoe5G415400 Aqcoe5G416600 Aqcoe5G417900 Aqcoe5G418800 Aqcoe5G419600 Aqcoe5G419700 Aqcoe5G420600 Aqcoe5G421900 Aqcoe5G422000 Aqcoe5G422600 Aqcoe5G424400 Aqcoe5G424800 Aqcoe5G425100 Aqcoe5G426500 Aqcoe5G427100 Aqcoe5G428000 Aqcoe5G429600 Aqcoe5G432300 Aqcoe5G432800
Aqcoe5G432900 Aqcoe5G433800 Aqcoe5G436600 Aqcoe5G436800 Aqcoe5G437200 Aqcoe5G437900 Aqcoe5G438000 Aqcoe5G438500 Aqcoe5G440300 Aqcoe5G441000 Aqcoe5G442400 Aqcoe5G443600 Aqcoe5G443700 Aqcoe5G444400 Aqcoe5G445100 Aqcoe5G445700 Aqcoe5G448800 Aqcoe5G451900 Aqcoe5G452900 Aqcoe5G453800 Aqcoe5G454000 Aqcoe5G455200 Aqcoe5G455800 Aqcoe5G456100 Aqcoe5G456400
Aqcoe5G456700 Aqcoe5G458500 Aqcoe5G460000 Aqcoe5G460600 Aqcoe5G461300 Aqcoe5G462500 Aqcoe5G463300 Aqcoe5G463400 Aqcoe5G463800 Aqcoe5G465300 Aqcoe5G467800 Aqcoe5G467900 Aqcoe5G468900 Aqcoe5G469300 Aqcoe5G471300 Aqcoe5G471900 Aqcoe5G472100 Aqcoe5G472300 Aqcoe5G472400 Aqcoe5G472500 Aqcoe5G472800 Aqcoe5G473300 Aqcoe5G473700 Aqcoe5G473800 Aqcoe5G476400
Aqcoe5G476900 Aqcoe5G477800 Aqcoe6G000100 Aqcoe6G000500 Aqcoe6G000700 Aqcoe6G001900 Aqcoe6G002100 Aqcoe6G002300 Aqcoe6G002400 Aqcoe6G003800 Aqcoe6G004800 Aqcoe6G004900 Aqcoe6G005400 Aqcoe6G007100 Aqcoe6G007300 Aqcoe6G007900 Aqcoe6G008000 Aqcoe6G009000 Aqcoe6G009700 Aqcoe6G009800 Aqcoe6G010100 Aqcoe6G010300 Aqcoe6G011200 Aqcoe6G011300 Aqcoe6G013300
Aqcoe6G013400 Aqcoe6G014500 Aqcoe6G015300 Aqcoe6G015400 Aqcoe6G016400 Aqcoe6G016900 Aqcoe6G017900 Aqcoe6G018100 Aqcoe6G018300 Aqcoe6G019600 Aqcoe6G019800 Aqcoe6G021900 Aqcoe6G022800 Aqcoe6G023000 Aqcoe6G023800 Aqcoe6G024100 Aqcoe6G024700 Aqcoe6G024800 Aqcoe6G025200 Aqcoe6G026200 Aqcoe6G027700 Aqcoe6G029100 Aqcoe6G031200 Aqcoe6G032700 Aqcoe6G033700
Aqcoe6G034200 Aqcoe6G037500 Aqcoe6G038500 Aqcoe6G038900 Aqcoe6G039100 Aqcoe6G039500 Aqcoe6G039900 Aqcoe6G040000 Aqcoe6G040900 Aqcoe6G041600 Aqcoe6G042700 Aqcoe6G042800 Aqcoe6G042900 Aqcoe6G043500 Aqcoe6G044400 Aqcoe6G045200 Aqcoe6G046300 Aqcoe6G047400 Aqcoe6G048700 Aqcoe6G049900 Aqcoe6G050200 Aqcoe6G050400 Aqcoe6G051300 Aqcoe6G053300 Aqcoe6G053400
Aqcoe6G053500 Aqcoe6G053900 Aqcoe6G055000 Aqcoe6G055500 Aqcoe6G056700 Aqcoe6G057800 Aqcoe6G058200 Aqcoe6G058700 Aqcoe6G059200 Aqcoe6G059500 Aqcoe6G059800 Aqcoe6G060700 Aqcoe6G062300 Aqcoe6G064300 Aqcoe6G065300 Aqcoe6G068100 Aqcoe6G069100 Aqcoe6G069400 Aqcoe6G069600 Aqcoe6G071500 Aqcoe6G072100 Aqcoe6G072300 Aqcoe6G073800 Aqcoe6G074900 Aqcoe6G075100
Aqcoe6G076000 Aqcoe6G077300 Aqcoe6G077400 Aqcoe6G078200 Aqcoe6G079100 Aqcoe6G079600 Aqcoe6G079700 Aqcoe6G079800 Aqcoe6G079900 Aqcoe6G080700 Aqcoe6G081800 Aqcoe6G082000 Aqcoe6G082400 Aqcoe6G083200 Aqcoe6G084100 Aqcoe6G084400 Aqcoe6G088300 Aqcoe6G088900 Aqcoe6G089000 Aqcoe6G089100 Aqcoe6G089200 Aqcoe6G090200 Aqcoe6G090300 Aqcoe6G090600 Aqcoe6G092100
Aqcoe6G092800 Aqcoe6G093400 Aqcoe6G094400 Aqcoe6G095300 Aqcoe6G096100 Aqcoe6G096700 Aqcoe6G096900 Aqcoe6G097400 Aqcoe6G097500 Aqcoe6G098900 Aqcoe6G099800 Aqcoe6G101800 Aqcoe6G102700 Aqcoe6G103000 Aqcoe6G104200 Aqcoe6G105500 Aqcoe6G106600 Aqcoe6G106700 Aqcoe6G107500 Aqcoe6G107900 Aqcoe6G108000 Aqcoe6G108100 Aqcoe6G108500 Aqcoe6G108600 Aqcoe6G109100
Aqcoe6G109200 Aqcoe6G109800 Aqcoe6G110600 Aqcoe6G110700 Aqcoe6G111200 Aqcoe6G111600 Aqcoe6G111800 Aqcoe6G113000 Aqcoe6G115000 Aqcoe6G115300 Aqcoe6G115400 Aqcoe6G117200 Aqcoe6G117500 Aqcoe6G117700 Aqcoe6G118900 Aqcoe6G122400 Aqcoe6G123800 Aqcoe6G124000 Aqcoe6G124900 Aqcoe6G125200 Aqcoe6G125400 Aqcoe6G126400 Aqcoe6G127100 Aqcoe6G127700 Aqcoe6G127800
Aqcoe6G128300 Aqcoe6G128800 Aqcoe6G131200 Aqcoe6G131700 Aqcoe6G132700 Aqcoe6G134100 Aqcoe6G134600 Aqcoe6G136300 Aqcoe6G138500 Aqcoe6G138700 Aqcoe6G138800 Aqcoe6G138900 Aqcoe6G139000 Aqcoe6G139400 Aqcoe6G139500 Aqcoe6G139800 Aqcoe6G140800 Aqcoe6G141200 Aqcoe6G141300 Aqcoe6G142000 Aqcoe6G142400 Aqcoe6G142500 Aqcoe6G142900 Aqcoe6G143100 Aqcoe6G143200
Aqcoe6G146600 Aqcoe6G150200 Aqcoe6G150700 Aqcoe6G151200 Aqcoe6G151600 Aqcoe6G151900 Aqcoe6G152400 Aqcoe6G152600 Aqcoe6G153000 Aqcoe6G154600 Aqcoe6G154900 Aqcoe6G155000 Aqcoe6G155200 Aqcoe6G156900 Aqcoe6G157000 Aqcoe6G157900 Aqcoe6G158900 Aqcoe6G159100 Aqcoe6G159200 Aqcoe6G161300 Aqcoe6G163800 Aqcoe6G164000 Aqcoe6G164300 Aqcoe6G165400 Aqcoe6G165900
Aqcoe6G166200 Aqcoe6G167000 Aqcoe6G169300 Aqcoe6G170400 Aqcoe6G171200 Aqcoe6G171600 Aqcoe6G172100 Aqcoe6G172200 Aqcoe6G173200 Aqcoe6G173600 Aqcoe6G173700 Aqcoe6G174100 Aqcoe6G174900 Aqcoe6G176600 Aqcoe6G178100 Aqcoe6G179500 Aqcoe6G179800 Aqcoe6G184600 Aqcoe6G187600 Aqcoe6G187700 Aqcoe6G189000 Aqcoe6G189100 Aqcoe6G189200 Aqcoe6G192700 Aqcoe6G197400
Aqcoe6G197800 Aqcoe6G198500 Aqcoe6G200600 Aqcoe6G201100 Aqcoe6G202800 Aqcoe6G203600 Aqcoe6G205700 Aqcoe6G205800 Aqcoe6G206500 Aqcoe6G207000 Aqcoe6G208400 Aqcoe6G208600 Aqcoe6G210900 Aqcoe6G211700 Aqcoe6G212400 Aqcoe6G213900 Aqcoe6G214200 Aqcoe6G215200 Aqcoe6G215500 Aqcoe6G217000 Aqcoe6G217200 Aqcoe6G217300 Aqcoe6G219500 Aqcoe6G219600 Aqcoe6G221400
Aqcoe6G221800 Aqcoe6G223500 Aqcoe6G223900 Aqcoe6G224000 Aqcoe6G224400 Aqcoe6G224800 Aqcoe6G225000 Aqcoe6G226200 Aqcoe6G227000 Aqcoe6G233100 Aqcoe6G233400 Aqcoe6G233500 Aqcoe6G234200 Aqcoe6G235000 Aqcoe6G236600 Aqcoe6G236700 Aqcoe6G236900 Aqcoe6G237000 Aqcoe6G238600 Aqcoe6G242400 Aqcoe6G243100 Aqcoe6G243300 Aqcoe6G245600 Aqcoe6G246500 Aqcoe6G247800
Aqcoe6G247900 Aqcoe6G248000 Aqcoe6G248300 Aqcoe6G254600 Aqcoe6G254900 Aqcoe6G255000 Aqcoe6G256100 Aqcoe6G256600 Aqcoe6G256700 Aqcoe6G257500 Aqcoe6G257700 Aqcoe6G258200 Aqcoe6G258400 Aqcoe6G263400 Aqcoe6G268400 Aqcoe6G268700 Aqcoe6G269500 Aqcoe6G269700 Aqcoe6G270200 Aqcoe6G270900 Aqcoe6G272800 Aqcoe6G273500 Aqcoe6G274100 Aqcoe6G276000 Aqcoe6G276100
Aqcoe6G277000 Aqcoe6G277200 Aqcoe6G277900 Aqcoe6G278400 Aqcoe6G278500 Aqcoe6G278700 Aqcoe6G279200 Aqcoe6G281100 Aqcoe6G281500 Aqcoe6G281600 Aqcoe6G282600 Aqcoe6G282800 Aqcoe6G284100 Aqcoe6G284800 Aqcoe6G286600 Aqcoe6G287100 Aqcoe6G287200 Aqcoe6G287400 Aqcoe6G288000 Aqcoe6G288900 Aqcoe6G289500 Aqcoe6G290200 Aqcoe6G290500 Aqcoe6G290700 Aqcoe6G291700
Aqcoe6G293000 Aqcoe6G293100 Aqcoe6G293200 Aqcoe6G294100 Aqcoe6G297200 Aqcoe6G297600 Aqcoe6G298500 Aqcoe6G302400 Aqcoe6G302500 Aqcoe6G303000 Aqcoe6G303100 Aqcoe6G309800 Aqcoe6G310400 Aqcoe6G311100 Aqcoe6G312700 Aqcoe6G313300 Aqcoe6G314000 Aqcoe6G314600 Aqcoe6G314700 Aqcoe6G315900 Aqcoe6G316700 Aqcoe6G317100 Aqcoe6G317300 Aqcoe6G317500 Aqcoe6G318600
Aqcoe6G318700 Aqcoe6G319100 Aqcoe6G320400 Aqcoe6G323500 Aqcoe6G324200 Aqcoe6G324600 Aqcoe6G326800 Aqcoe6G329100 Aqcoe7G000900 Aqcoe7G003100 Aqcoe7G003300 Aqcoe7G005500 Aqcoe7G005600 Aqcoe7G006300 Aqcoe7G007200 Aqcoe7G007500 Aqcoe7G008600 Aqcoe7G009200 Aqcoe7G009500 Aqcoe7G009800 Aqcoe7G010600 Aqcoe7G011900 Aqcoe7G012100 Aqcoe7G014500 Aqcoe7G017000
Aqcoe7G017200 Aqcoe7G017300 Aqcoe7G019800 Aqcoe7G019900 Aqcoe7G020200 Aqcoe7G020900 Aqcoe7G021000 Aqcoe7G021100 Aqcoe7G021300 Aqcoe7G021600 Aqcoe7G021900 Aqcoe7G022100 Aqcoe7G022500 Aqcoe7G025900 Aqcoe7G026000 Aqcoe7G026200 Aqcoe7G026900 Aqcoe7G027200 Aqcoe7G027300 Aqcoe7G028300 Aqcoe7G029200 Aqcoe7G030600 Aqcoe7G030700 Aqcoe7G031000 Aqcoe7G031800
Aqcoe7G032400 Aqcoe7G032500 Aqcoe7G033800 Aqcoe7G034900 Aqcoe7G035300 Aqcoe7G035400 Aqcoe7G035800 Aqcoe7G038300 Aqcoe7G038400 Aqcoe7G038500 Aqcoe7G039600 Aqcoe7G039800 Aqcoe7G040400 Aqcoe7G040800 Aqcoe7G041200 Aqcoe7G042100 Aqcoe7G043700 Aqcoe7G043900 Aqcoe7G044400 Aqcoe7G044500 Aqcoe7G044800 Aqcoe7G045300 Aqcoe7G047700 Aqcoe7G050000 Aqcoe7G050600
Aqcoe7G051300 Aqcoe7G052200 Aqcoe7G052900 Aqcoe7G053700 Aqcoe7G054600 Aqcoe7G055500 Aqcoe7G055700 Aqcoe7G058000 Aqcoe7G058700 Aqcoe7G059700 Aqcoe7G059900 Aqcoe7G060400 Aqcoe7G062300 Aqcoe7G064300 Aqcoe7G065600 Aqcoe7G067000 Aqcoe7G067300 Aqcoe7G068400 Aqcoe7G069300 Aqcoe7G070100 Aqcoe7G071100 Aqcoe7G071400 Aqcoe7G072100 Aqcoe7G072700 Aqcoe7G074000
Aqcoe7G075000 Aqcoe7G076200 Aqcoe7G077500 Aqcoe7G078100 Aqcoe7G078900 Aqcoe7G081600 Aqcoe7G082700 Aqcoe7G083700 Aqcoe7G089200 Aqcoe7G090400 Aqcoe7G091600 Aqcoe7G091800 Aqcoe7G092100 Aqcoe7G093600 Aqcoe7G094000 Aqcoe7G095100 Aqcoe7G095200 Aqcoe7G095500 Aqcoe7G097000 Aqcoe7G097100 Aqcoe7G097200 Aqcoe7G098000 Aqcoe7G098200 Aqcoe7G098600 Aqcoe7G099000
Aqcoe7G100100 Aqcoe7G107000 Aqcoe7G107100 Aqcoe7G107300 Aqcoe7G108600 Aqcoe7G109800 Aqcoe7G109900 Aqcoe7G111300 Aqcoe7G111900 Aqcoe7G112800 Aqcoe7G112900 Aqcoe7G114100 Aqcoe7G114900 Aqcoe7G116200 Aqcoe7G116700 Aqcoe7G117000 Aqcoe7G117100 Aqcoe7G119300 Aqcoe7G119400 Aqcoe7G121300 Aqcoe7G122400 Aqcoe7G123600 Aqcoe7G124000 Aqcoe7G125000 Aqcoe7G128300
Aqcoe7G128500 Aqcoe7G128700 Aqcoe7G130300 Aqcoe7G132100 Aqcoe7G132200 Aqcoe7G134900 Aqcoe7G135100 Aqcoe7G136700 Aqcoe7G138600 Aqcoe7G139900 Aqcoe7G142500 Aqcoe7G143000 Aqcoe7G143100 Aqcoe7G144800 Aqcoe7G147000 Aqcoe7G149000 Aqcoe7G149400 Aqcoe7G150100 Aqcoe7G150200 Aqcoe7G150300 Aqcoe7G150400 Aqcoe7G151400 Aqcoe7G151500 Aqcoe7G152300 Aqcoe7G152600
Aqcoe7G155900 Aqcoe7G157000 Aqcoe7G158000 Aqcoe7G161400 Aqcoe7G163000 Aqcoe7G164600 Aqcoe7G166200 Aqcoe7G167500 Aqcoe7G168200 Aqcoe7G168600 Aqcoe7G169400 Aqcoe7G169900 Aqcoe7G170400 Aqcoe7G172300 Aqcoe7G172400 Aqcoe7G174200 Aqcoe7G175000 Aqcoe7G176700 Aqcoe7G178600 Aqcoe7G180400 Aqcoe7G181000 Aqcoe7G182000 Aqcoe7G182400 Aqcoe7G184100 Aqcoe7G184400
Aqcoe7G184900 Aqcoe7G186700 Aqcoe7G187600 Aqcoe7G188600 Aqcoe7G189500 Aqcoe7G190800 Aqcoe7G191000 Aqcoe7G192400 Aqcoe7G192500 Aqcoe7G192900 Aqcoe7G195800 Aqcoe7G196300 Aqcoe7G196500 Aqcoe7G197700 Aqcoe7G198900 Aqcoe7G199700 Aqcoe7G200200 Aqcoe7G200900 Aqcoe7G201400 Aqcoe7G202900 Aqcoe7G203100 Aqcoe7G205100 Aqcoe7G207500 Aqcoe7G208600 Aqcoe7G208700
Aqcoe7G209600 Aqcoe7G211100 Aqcoe7G211700 Aqcoe7G213000 Aqcoe7G214100 Aqcoe7G214900 Aqcoe7G215500 Aqcoe7G218100 Aqcoe7G218700 Aqcoe7G218800 Aqcoe7G222000 Aqcoe7G222100 Aqcoe7G222200 Aqcoe7G225500 Aqcoe7G225800 Aqcoe7G227300 Aqcoe7G227400 Aqcoe7G228200 Aqcoe7G229900 Aqcoe7G230200 Aqcoe7G231800 Aqcoe7G232200 Aqcoe7G232600 Aqcoe7G234900 Aqcoe7G235000
Aqcoe7G235100 Aqcoe7G236500 Aqcoe7G237800 Aqcoe7G237900 Aqcoe7G238100 Aqcoe7G238500 Aqcoe7G239100 Aqcoe7G239200 Aqcoe7G239600 Aqcoe7G240500 Aqcoe7G240600 Aqcoe7G241100 Aqcoe7G241500 Aqcoe7G243100 Aqcoe7G243300 Aqcoe7G243400 Aqcoe7G244100 Aqcoe7G244200 Aqcoe7G244700 Aqcoe7G245600 Aqcoe7G246300 Aqcoe7G247100 Aqcoe7G247400 Aqcoe7G248300 Aqcoe7G249800
Aqcoe7G250100 Aqcoe7G250500 Aqcoe7G250600 Aqcoe7G251300 Aqcoe7G251600 Aqcoe7G252500 Aqcoe7G253000 Aqcoe7G253100 Aqcoe7G253300 Aqcoe7G253800 Aqcoe7G255200 Aqcoe7G258600 Aqcoe7G259100 Aqcoe7G259900 Aqcoe7G261400 Aqcoe7G261500 Aqcoe7G262100 Aqcoe7G262200 Aqcoe7G263100 Aqcoe7G263500 Aqcoe7G263900 Aqcoe7G264400 Aqcoe7G264900 Aqcoe7G265200 Aqcoe7G266200
Aqcoe7G266500 Aqcoe7G267300 Aqcoe7G267400 Aqcoe7G267600 Aqcoe7G267800 Aqcoe7G268200 Aqcoe7G268700 Aqcoe7G269800 Aqcoe7G270000 Aqcoe7G275600 Aqcoe7G276300 Aqcoe7G279700 Aqcoe7G279800 Aqcoe7G280100 Aqcoe7G280500 Aqcoe7G281600 Aqcoe7G283900 Aqcoe7G284600 Aqcoe7G285000 Aqcoe7G285900 Aqcoe7G286300 Aqcoe7G286400 Aqcoe7G288100 Aqcoe7G288400 Aqcoe7G289900
Aqcoe7G290100 Aqcoe7G291100 Aqcoe7G291700 Aqcoe7G292700 Aqcoe7G293200 Aqcoe7G295100 Aqcoe7G295900 Aqcoe7G297200 Aqcoe7G297700 Aqcoe7G299000 Aqcoe7G299300 Aqcoe7G300700 Aqcoe7G304600 Aqcoe7G305400 Aqcoe7G305800 Aqcoe7G307600 Aqcoe7G308100 Aqcoe7G309900 Aqcoe7G312200 Aqcoe7G313000 Aqcoe7G314300 Aqcoe7G315000 Aqcoe7G316600 Aqcoe7G317400 Aqcoe7G317600
Aqcoe7G319200 Aqcoe7G322500 Aqcoe7G323500 Aqcoe7G323700 Aqcoe7G324900 Aqcoe7G326400 Aqcoe7G328300 Aqcoe7G328900 Aqcoe7G329600 Aqcoe7G332000 Aqcoe7G333200 Aqcoe7G333500 Aqcoe7G333700 Aqcoe7G334100 Aqcoe7G334400 Aqcoe7G335700 Aqcoe7G337400 Aqcoe7G338000 Aqcoe7G338800 Aqcoe7G340100 Aqcoe7G340800 Aqcoe7G341000 Aqcoe7G342000 Aqcoe7G343000 Aqcoe7G343200
Aqcoe7G344500 Aqcoe7G344900 Aqcoe7G345800 Aqcoe7G345900 Aqcoe7G350000 Aqcoe7G351200 Aqcoe7G351900 Aqcoe7G352200 Aqcoe7G352500 Aqcoe7G352900 Aqcoe7G353000 Aqcoe7G354300 Aqcoe7G354500 Aqcoe7G354900 Aqcoe7G355100 Aqcoe7G355300 Aqcoe7G356100 Aqcoe7G356500 Aqcoe7G356600 Aqcoe7G356700 Aqcoe7G356900 Aqcoe7G357100 Aqcoe7G357900 Aqcoe7G359200 Aqcoe7G359300
Aqcoe7G359400 Aqcoe7G359700 Aqcoe7G359800 Aqcoe7G360200 Aqcoe7G360300 Aqcoe7G360400 Aqcoe7G361500 Aqcoe7G363100 Aqcoe7G363500 Aqcoe7G364000 Aqcoe7G366900 Aqcoe7G369100 Aqcoe7G369600 Aqcoe7G370100 Aqcoe7G370900 Aqcoe7G371100 Aqcoe7G371200 Aqcoe7G371800 Aqcoe7G371900 Aqcoe7G372700 Aqcoe7G373300 Aqcoe7G373800 Aqcoe7G375400 Aqcoe7G375500 Aqcoe7G375600
Aqcoe7G375700 Aqcoe7G375800 Aqcoe7G376600 Aqcoe7G376700 Aqcoe7G377400 Aqcoe7G378400 Aqcoe7G379300 Aqcoe7G382100 Aqcoe7G382800 Aqcoe7G383400 Aqcoe7G383800 Aqcoe7G383900 Aqcoe7G384100 Aqcoe7G384200 Aqcoe7G384400 Aqcoe7G384500 Aqcoe7G385100 Aqcoe7G388400 Aqcoe7G390400 Aqcoe7G391700 Aqcoe7G394000 Aqcoe7G395900 Aqcoe7G396300 Aqcoe7G396900 Aqcoe7G397800
Aqcoe7G400900 Aqcoe7G402700 Aqcoe7G402800 Aqcoe7G403100 Aqcoe7G403200 Aqcoe7G403300 Aqcoe7G403400 Aqcoe7G404300 Aqcoe7G404400 Aqcoe7G404500 Aqcoe7G406200 Aqcoe7G406800 Aqcoe7G407000 Aqcoe7G408900 Aqcoe7G409600 Aqcoe7G410500 Aqcoe7G411200 Aqcoe7G411400 Aqcoe7G411600 Aqcoe7G411900 Aqcoe7G412000 Aqcoe7G414100 Aqcoe7G414200 Aqcoe7G414300 Aqcoe7G414400
Aqcoe7G414500 Aqcoe7G415600 Aqcoe7G416300 Aqcoe7G416700 Aqcoe7G416800 Aqcoe7G418800 Aqcoe7G422600 Aqcoe7G422700 Aqcoe7G423500 Aqcoe7G424200 Aqcoe7G425000 Aqcoe7G425300 Aqcoe7G425800 Aqcoe7G427100 Aqcoe7G427600 Aqcoe7G427800 Aqcoe7G428100 Aqcoe7G428600 Aqcoe7G429200 Aqcoe7G430000 Aqcoe7G430100 Aqcoe7G430200 Aqcoe7G430800 Aqcoe7G431100 Aqcoe7G432700
Aqcoe7G433000 Aqcoe7G433300 Aqcoe7G434000 Aqcoe7G437700 Aqcoe7G439300 Aqcoe7G440100 Aqcoe7G440200 Aqcoe7G442300 Aqcoe7G443200 Aqcoe7G444000
